MapMan bin: Cell wall organisation > pectin > rhamnogalacturonan I > biosynthesis > 1,5-alpha-arabinosyltransferase
Species: Actinidia chinensis
Database: MapMan bin assignment (PLAZA 5.0)
Identifier: 21.3.2.1.2
Parent bin: Cell wall organisation > pectin > rhamnogalacturonan I > biosynthesis

Genes assigned to this bin (1):
- Actinidia33679
